MapMan bin: Protein modification > glycosylation > N-linked glycosylation > dolichol-phosphate biosynthesis > dehydro-dolichyl diphosphate synthase (DPS)
Species: Trifolium pratense
Database: MapMan bin assignment (PLAZA 5.0)
Identifier: 18.1.1.1.2
Parent bin: Protein modification > glycosylation > N-linked glycosylation > dolichol-phosphate biosynthesis

Genes assigned to this bin (4):
TPR.G17313, TPR.G18370, TPR.G36362, TPR.G5780
